Organism: Saccharopolyspora hirsuta. Proteins placed by automatic annotation (unreviewed entries).

Sub-pathway: isopentenyl diphosphate from 1-deoxy-D-xylulose 5-phosphate
Step 1 of 6: 1-deoxy-D-xylulose-5-phosphate reductoisomerase (EC 1.1.1.267). Genes: dxr (F1721_16110, A0A5M7BWL6)
  2-C-methyl-D-erythritol 4-phosphate + NADP(+) = 1-deoxy-D-xylulose 5-phosphate + NADPH + H(+) [RHEA:13717]
Step 2 of 6: 2-C-methyl-D-erythritol 4-phosphate cytidylyltransferase (EC 2.7.7.60). Genes: ispD (F1721_25070, A0A5M7BIZ7)
  2-C-methyl-D-erythritol 4-phosphate + CTP + H(+) = 4-CDP-2-C-methyl-D-erythritol + diphosphate [RHEA:13429]
Step 3 of 6: 4-(cytidine 5'-diphospho)-2-C-methyl-D-erythritol kinase (EC 2.7.1.148). Genes: ispE (F1721_03810, A0A5M7C9U5)
  4-CDP-2-C-methyl-D-erythritol + ATP = 4-CDP-2-C-methyl-D-erythritol 2-phosphate + ADP + H(+) [RHEA:18437]
Step 4 of 6: 2-C-methyl-D-erythritol 2,4-cyclodiphosphate synthase (EC 4.6.1.12). Genes: ispF (F1721_25065, A0A5M7BNC4)
  4-CDP-2-C-methyl-D-erythritol 2-phosphate = 2-C-methyl-D-erythritol 2,4-cyclic diphosphate + CMP [RHEA:23864]
Step 5 of 6: (E)-4-hydroxy-3-methylbut-2-enyl-diphosphate synthase (flavodoxin) (EC 1.17.7.3). Genes: ispG (F1721_16100, A0A5M7BQI4)
  (2E)-4-hydroxy-3-methylbut-2-enyl diphosphate + oxidized [flavodoxin] + H2O + 2 H(+) = 2-C-methyl-D-erythritol 2,4-cyclic diphosphate + reduced [flavodoxin] [RHEA:43604]
Step 6 of 6: 4-hydroxy-3-methylbut-2-enyl diphosphate reductase (EC 1.17.7.4). Genes: ispH (F1721_22120, A0A5M7BLB4), ispH (F1721_04395, A0A5M7C3V0)
  dimethylallyl diphosphate + 2 oxidized [2Fe-2S]-[ferredoxin] + H2O = (2E)-4-hydroxy-3-methylbut-2-enyl diphosphate + 2 reduced [2Fe-2S]-[ferredoxin] + 2 H(+) [RHEA:24825]
  isopentenyl diphosphate + 2 oxidized [2Fe-2S]-[ferredoxin] + H2O = (2E)-4-hydroxy-3-methylbut-2-enyl diphosphate + 2 reduced [2Fe-2S]-[ferredoxin] + 2 H(+) [RHEA:24488]

Pathway: isopentenyl diphosphate biosynthesis via DXP pathway (isoprenoid biosynthesis) in Saccharopolyspora hirsuta.
